Organism: Triticum turgidum
Source: MapMan bin assignment (PLAZA 5.0)

Genes assigned to this bin (2):
- TRITD3Av1G183900
- TRITD3Bv1G165450

MapMan bin: DNA damage response > base excision repair (BER) > DNA phosphatase (ZDP)
Identifier: 14.5.6
Parent bin: DNA damage response > base excision repair (BER)
